# Integrated stress response (ISR) signaling pathway - Anopheles coustani
KEGG pathway acos04156
Organism: Anopheles coustani (Eukaryotes > Animals > Insects > Diptera)
Derived from the reference map by orthology, which does not show that the pathway is active here.
Only part of this genome's gene assignments is listed here.
Class: Cellular Processes > Cell growth and death

Genes
eIF2alpha (131259341): translation initiation factor 2 subunit 1 [K03237]
eIF2beta (131263070): translation initiation factor 2 subunit 2 [K03238]
eIF2Balpha (131260090): translation initiation factor eIF-2B subunit alpha [K03239]
131269755: translation initiation factor eIF-2B subunit epsilon-like [K03240]
eIF2Bgamma (131267046): translation initiation factor eIF-2B subunit gamma [K03241]
eIF2Bdelta (131262221): translation initiation factor eIF-2B subunit delta [K03680]
eIF2Bbeta (131263327): translation initiation factor eIF-2B subunit beta [K03754]
Hsc70-5 (131259886): molecular chaperone DnaK [K04043]
131259124: chaperonin GroEL [K04077; EC 5.6.1.7]
131258839: serine/threonine-protein phosphatase alpha-2 isoform isoform X1 [K06269; EC 3.1.3.16]
Tor (131266893): serine/threonine-protein kinase mTOR [K07203; EC 2.7.11.1]
raptor (131262437): regulatory associated protein of mTOR [K07204]
Lst8 (131269225): target of rapamycin complex subunit LST8 [K08266]
131271990: GABA(A) receptor-associated protein [K08341]
Lon (131272341): ATP-dependent Lon protease [K08675; EC 3.4.21.53]
131259171: eukaryotic translation initiation factor 2-alpha kinase 3 [K08860; EC 2.7.11.1]
Hsc70-3 (131272664): endoplasmic reticulum chaperone BiP [K09490; EC 5.6.1.10]
131259829: eukaryotic translation initiation factor 2-alpha kinase 1 [K16194; EC 2.7.11.1]
Gcn2 (131261535): eukaryotic translation initiation factor 2-alpha kinase 4 [K16196; EC 2.7.11.1]
Tti1 (131261343): TELO2-interacting protein 1 [K20403]
Chchd2 (131268789): coiled-coil-helix-coiled-coil-helix domain-containing protein 2 [K22758]
